A KEGG organism pathway
Organism: Pelodictyon luteolum (Prokaryotes > Bacteria > Chlorobiota > Pelodictyon)
The steps and any description are KEGG's general ones. This genome's genes are matched to them by orthology.

Genes
  Plut_0387: RNA polymerase sigma-70 factor [K03086]
  Plut_0929: RNA polymerase, sigma 54 subunit, RpoN/SigL [K03092]

Name of this pathway: Flagellar assembly - Pelodictyon luteolum
KEGG pathway plt02040
Class: Cellular Processes > Cell motility
